Cell cycle organisation > cytokinesis > phragmoplast microtubule organization > Kinesin-12-regulating protein kinase (TIO)
Anthoceros agrestis, MapMan bin assignment (PLAZA 5.0)

Identifier: 13.4.3.2
Parent bin: Cell cycle organisation > cytokinesis > phragmoplast microtubule organization

Genes assigned to this bin (1):
- AagrBONN_evm.TU.Sc2ySwM_344.1826
